One subsystem of EMBL GEMs Chryseobacterium angstadtii KM, a genome-scale metabolic model of Chryseobacterium angstadtii KM: 3 reactions and 3 genes.
The model file names no subsystems; reactions are grouped by the subsystem or pathway that their identifiers have in BiGG, VMH, KEGG or MetaCyc, so a group may be only a fragment of its pathway.

- AMP + Inorganic triphosphate ⇌ ADP + Diphosphate in the cytosol. Adenylate kinase (Inorganic triphosphate) (EC 2.7.4.3), encoded by WP_048506217.1.
- CMP + H+ + H2O → Ammonium + UMP in the cytosol. CMP deaminase (EC 3.5.4.12), encoded by WP_048505464.1.
- ATP + Ammonium + UTP → ADP + CTP + 2 H+ + Phosphate in the cytosol. CTP synthase  NH3 (EC 6.3.4.2), encoded by WP_048508568.1.

Genes: WP_048506217.1, WP_048505464.1, WP_048508568.1

Subsystem: Nucleotide Metabolism